MapMan bin: Protein biosynthesis > organelle machinery > plastidial ribosome > large ribosomal subunit proteome > component psRPL1
Species: Lonicera japonica
Database: MapMan bin assignment (PLAZA 5.0)
Identifier: 17.7.2.1.1
Parent bin: Protein biosynthesis > organelle machinery > plastidial ribosome > large ribosomal subunit proteome

Genes assigned to this bin (1):
- Lj7A576T82
